Receptor: HTR1D
Organism: Callithrix jacchus

Ligands in cell-cell communication lists:
S100A10: listed by ConnectomeDB2025; inferred from the human pair; PMID 19211900